Phosphatidylserine biosynthesis in Orchesella cincta

Class: Phospholipid metabolism. Proteins placed by automatic annotation (unreviewed entries).

Member: L-serine-phosphatidylethanolamine phosphatidyltransferase (EC 2.7.8.29). Genes: Ocin01_18868 (A0A1D2M4A6), Ocin01_03354 (A0A1D2NDL7)
  a 1,2-diacyl-sn-glycero-3-phosphoethanolamine + L-serine = a 1,2-diacyl-sn-glycero-3-phospho-L-serine + ethanolamine [RHEA:27606]
Member: L-serine-phosphatidylethanolamine phosphatidyltransferase (EC 2.7.8.29). Genes: Ocin01_05323 (A0A1D2N8Q2)
  a 1,2-diacyl-sn-glycero-3-phosphoethanolamine + L-serine = a 1,2-diacyl-sn-glycero-3-phospho-L-serine + ethanolamine [RHEA:27606]
  1-octadecanoyl-2-(4Z,7Z,10Z,13Z,16Z,19Z-docosahexaenoyl)-sn-glycero-3-phosphoethanolamine + L-serine = 1-octadecanoyl-2-(4Z,7Z,10Z,13Z,16Z,19Z-docosahexaenoyl)-sn-glycero-3-phosphoserine + ethanolamine [RHEA:41492]
  1-(1Z-octadecenyl)-2-(9Z-octadecenoyl)-sn-glycero-3-phosphoethanolamine + L-serine = 1-(1Z-octadecenyl)-2-(9Z-octadecenoyl)-sn-glycero-3-phospho-L-serine + ethanolamine [RHEA:41600]
  1-octadecanoyl-2-(5Z,8Z,11Z,14Z)-eicosatetraenoyl-sn-glycero-3-phosphoethanolamine + L-serine = 1-octadecanoyl-2-(5Z,8Z,11Z,14Z)-eicosatetraenoyl-sn-glycero-3-phosphoserine + ethanolamine [RHEA:41500]
  1-hexadecanoyl-2-(9Z-octadecenoyl)-sn-glycero-3-phosphoethanolamine + L-serine = 1-hexadecanoyl-2-(9Z-octadecenoyl)-sn-glycero-3-phospho-L-serine + ethanolamine [RHEA:41484]
  1-hexadecanoyl-2-(4Z,7Z,10Z,13Z,16Z,19Z-docosahexaenoyl)-sn-glycero-3-phosphoethanolamine + L-serine = 1-hexadecanoyl-2-(4Z,7Z,10Z,13Z,16Z,19Z-docosahexaenoyl)-sn-glycero-3-phosphoserine + ethanolamine [RHEA:41488]
  1-(1Z-octadecenyl)-2-(5Z,8Z,11Z,14Z- eicosatetraenoyl)-sn-glycero-3-phosphoethanolamine + L-serine = 1-(1Z-octadecenyl)-2-(5Z,8Z,11Z,14Z-eicosatetraenoyl)-sn-glycero-3-phospho-L-serine + ethanolamine [RHEA:41604]
  1-(1Z-octadecenyl)-2-(4Z,7Z,10Z,13Z,16Z,19Z-docosahexaenoyl)-sn-glycero-3-phosphoethanolamine + L-serine = 1-(1Z-octadecenyl)-2-(4Z,7Z,10Z,13Z,16Z,19Z-docosahexaenoyl)-sn-glycero-3-phospho-L-serine + ethanolamine [RHEA:41496]
  1-octadecanoyl-2-(9Z-octadecenoyl)-sn-glycero-3-phosphoethanolamine + L-serine = 1-octadecanoyl-2-(9Z-octadecenoyl)-sn-glycero-3-phospho-L-serine + ethanolamine [RHEA:40795]
Member: L-serine-phosphatidylethanolamine phosphatidyltransferase (EC 2.7.8.29). Genes: Ocin01_18866 (A0A1D2M4B8)
  a 1,2-diacyl-sn-glycero-3-phosphoethanolamine + L-serine = a 1,2-diacyl-sn-glycero-3-phospho-L-serine + ethanolamine [RHEA:27606]
  1-octadecanoyl-2-(5Z,8Z,11Z,14Z)-eicosatetraenoyl-sn-glycero-3-phosphoethanolamine + L-serine = 1-octadecanoyl-2-(5Z,8Z,11Z,14Z)-eicosatetraenoyl-sn-glycero-3-phosphoserine + ethanolamine [RHEA:41500]
  1-octadecanoyl-2-(4Z,7Z,10Z,13Z,16Z,19Z-docosahexaenoyl)-sn-glycero-3-phosphoethanolamine + L-serine = 1-octadecanoyl-2-(4Z,7Z,10Z,13Z,16Z,19Z-docosahexaenoyl)-sn-glycero-3-phosphoserine + ethanolamine [RHEA:41492]
  1-hexadecanoyl-2-(9Z-octadecenoyl)-sn-glycero-3-phosphoethanolamine + L-serine = 1-hexadecanoyl-2-(9Z-octadecenoyl)-sn-glycero-3-phospho-L-serine + ethanolamine [RHEA:41484]
  1-(1Z-octadecenyl)-2-(9Z-octadecenoyl)-sn-glycero-3-phosphoethanolamine + L-serine = 1-(1Z-octadecenyl)-2-(9Z-octadecenoyl)-sn-glycero-3-phospho-L-serine + ethanolamine [RHEA:41600]
  1-(1Z-octadecenyl)-2-(4Z,7Z,10Z,13Z,16Z,19Z-docosahexaenoyl)-sn-glycero-3-phosphoethanolamine + L-serine = 1-(1Z-octadecenyl)-2-(4Z,7Z,10Z,13Z,16Z,19Z-docosahexaenoyl)-sn-glycero-3-phospho-L-serine + ethanolamine [RHEA:41496]
  1-(1Z-octadecenyl)-2-(5Z,8Z,11Z,14Z- eicosatetraenoyl)-sn-glycero-3-phosphoethanolamine + L-serine = 1-(1Z-octadecenyl)-2-(5Z,8Z,11Z,14Z-eicosatetraenoyl)-sn-glycero-3-phospho-L-serine + ethanolamine [RHEA:41604]
  1-octadecanoyl-2-(9Z-octadecenoyl)-sn-glycero-3-phosphoethanolamine + L-serine = 1-octadecanoyl-2-(9Z-octadecenoyl)-sn-glycero-3-phospho-L-serine + ethanolamine [RHEA:40795]
  1-hexadecanoyl-2-(4Z,7Z,10Z,13Z,16Z,19Z-docosahexaenoyl)-sn-glycero-3-phosphoethanolamine + L-serine = 1-hexadecanoyl-2-(4Z,7Z,10Z,13Z,16Z,19Z-docosahexaenoyl)-sn-glycero-3-phosphoserine + ethanolamine [RHEA:41488]
